FAD biosynthesis in Actinoplanes teichomyceticus

Class: Cofactor biosynthesis. Proteins placed by automatic annotation (unreviewed entries).

Sub-pathway: FAD from FMN
Step 1 of 1: FAD synthase (EC 2.7.7.2); riboflavin kinase (EC 2.7.1.26). Genes: FHX34_101285 (A0A561WN87)
  FMN + ATP + H(+) = FAD + diphosphate [RHEA:17237]
  riboflavin + ATP = FMN + ADP + H(+) [RHEA:14357]
